Organism: Brachyspira hyodysenteriae WA1. Proteins placed by automatic annotation (unreviewed entries).

Sub-pathway: thiamine phosphate from 4-amino-2-methyl-5-diphosphomethylpyrimidine and 4-methyl-5-(2-phosphoethyl)-thiazole
Step 1 of 1: thiamine phosphate synthase (EC 2.5.1.3). Genes: thiE (BHWA1_01513, A0A3B6VCQ6)
  4-methyl-5-(2-phosphooxyethyl)-thiazole + 4-amino-2-methyl-5-(diphosphooxymethyl)pyrimidine + H(+) = thiamine phosphate + diphosphate [RHEA:22328]
  2-[(2R,5Z)-2-carboxy-4-methylthiazol-5(2H)-ylidene]ethyl phosphate + 4-amino-2-methyl-5-(diphosphooxymethyl)pyrimidine + 2 H(+) = thiamine phosphate + CO2 + diphosphate [RHEA:47844]
  2-(2-carboxy-4-methylthiazol-5-yl)ethyl phosphate + 4-amino-2-methyl-5-(diphosphooxymethyl)pyrimidine + 2 H(+) = thiamine phosphate + CO2 + diphosphate [RHEA:47848]

Sub-pathway: thiamine diphosphate from thiamine phosphate
Step 1 of 1: thiamine-phosphate kinase (EC 2.7.4.16). Genes: thiL (BHWA1_01673, A0A3B6VD30)
  thiamine phosphate + ATP = thiamine diphosphate + ADP [RHEA:15913]

Pathway: thiamine diphosphate biosynthesis (cofactor biosynthesis) in Brachyspira hyodysenteriae WA1.
